# Hoxd9
Organism: Rattus norvegicus (translated from human by orthology)
Identifier: B5DFK3
Protein name: Homeobox protein Hox-D9

Regulation collected from pathway and interaction resources:
1. Hmgb1 activates Hoxd9 [HPRD, SIGNOR, Wang; PMID 8890171]
2. Hmgb1-ps34 activates Hoxd9 [HPRD, SIGNOR, Wang; PMID 8890171]
3. LOC108349532 activates Hoxd9 [HPRD, SIGNOR, Wang; PMID 8890171]
4. LOC134483981 activates Hoxd9 [HPRD, SIGNOR, Wang; PMID 8890171]
5. Hoxd9 (Homeobox protein Hox-D9) induces transcription of Hoxd9 [ExTRI, RegNetwork, TRED, TRRUST, DoRothEA confidence A; PMID 7926763, 9324017]
6. A6HMD5 induces transcription of Hoxd9 [GOA; PMID 1756725]
7. Ezh2 induces transcription of Hoxd9 [IntAct; PMID 25417162]